Organism: Massilia glaciei. Proteins placed by automatic annotation (unreviewed entries).

Member: phosphatidylglycerol--prolipoprotein diacylglyceryl transferase (EC 2.5.1.145). Genes: lgt (C7C56_015395, A0A2U2HJ45)
  L-cysteinyl-[prolipoprotein] + a 1,2-diacyl-sn-glycero-3-phospho-(1'-sn-glycerol) = an S-1,2-diacyl-sn-glyceryl-L-cysteinyl-[prolipoprotein] + sn-glycerol 1-phosphate + H(+) [RHEA:56712]

Pathway: lipoprotein biosynthesis (diacylglyceryl transfer) (protein modification) in Massilia glaciei.
